A KEGG organism pathway
Organism: Chlamydia poikilotherma (Prokaryotes > Bacteria > Chlamydiota > Chlamydia)
The steps and any description are KEGG's general ones. This genome's genes are matched to them by orthology.

## Reactions
  [Dihydrolipoyllysine-residue succinyltransferase] S-glutaryldihydrolipoyllysine => Glutaryl-CoA. Glutaryl-CoA + Enzyme N6-(dihydrolipoyl)lysine <=> CoA + [Dihydrolipoyllysine-residue succinyltransferase] S-glutaryldihydrolipoyllysine (R02571, EC 2.3.1.61). Catalysed by 2-oxoglutarate dehydrogenase E2 component (dihydrolipoamide succinyltransferase): pdhC (C834K_0234), sucB_1 (C834K_0445).
  Enzyme N6-(dihydrolipoyl)lysine => Enzyme N6-(lipoyl)lysine. Enzyme N6-(dihydrolipoyl)lysine + NAD+ <=> Enzyme N6-(lipoyl)lysine + NADH + H+ (R07618, EC 1.8.1.4). Catalysed by dihydrolipoyl dehydrogenase: pdhD (C834K_0961).

This pathway is Lysine degradation - Chlamydia poikilotherma.
KEGG pathway chla00310
Class: Metabolism > Amino acid metabolism
